# Fatty acid biosynthesis - Mycobacterium marseillense
KEGG pathway mmal00061
Organism: Mycobacterium marseillense (Prokaryotes > Bacteria > Actinomycetota > Mycobacterium)
The steps and any description are KEGG's general ones. This genome's genes are matched to them by orthology.
Class: Metabolism > Lipid metabolism

Fatty acid biosynthesis, elongation (module M00083, complete in this genome)
1) Acetyl-[acyl-carrier protein] + Malonyl-[acyl-carrier protein] => Acetoacetyl-[acp]. Acetyl-[acyl-carrier protein] + Malonyl-[acyl-carrier protein] <=> Acetoacetyl-[acp] + CO2 + Acyl-carrier protein (R04355, EC 2.3.1.-). Catalysed by fatty acid synthase, bacteria type: CKJ54_07300.
2) Acetoacetyl-[acp] <=> (3R)-3-Hydroxybutanoyl-[acyl-carrier protein]. (3R)-3-Hydroxybutanoyl-[acyl-carrier protein] + NADP+ <=> Acetoacetyl-[acp] + NADPH + H+ (R04533, EC 1.1.1.100, 2.3.1.-). Catalysed by 3-oxoacyl-[acyl-carrier protein] reductase: CKJ54_02490, CKJ54_06915, CKJ54_19295, CKJ54_09310, CKJ54_08270, CKJ54_08275, CKJ54_24255, CKJ54_22995, CKJ54_08110, CKJ54_03775, CKJ54_13015, CKJ54_19130, CKJ54_11040, CKJ54_24320, CKJ54_06990; fatty acid synthase, bacteria type: CKJ54_07300.
3) (3R)-3-Hydroxybutanoyl-[acyl-carrier protein] <=> But-2-enoyl-[acyl-carrier protein]. (3R)-3-Hydroxybutanoyl-[acyl-carrier protein] <=> But-2-enoyl-[acyl-carrier protein] + H2O (R04428, EC 2.3.1.-). Catalysed by fatty acid synthase, bacteria type: CKJ54_07300.
4) But-2-enoyl-[acyl-carrier protein] <=> Butyryl-[acp]. Butyryl-[acp] + NAD+ <=> But-2-enoyl-[acyl-carrier protein] + NADH + H+ (R04429, EC 1.3.1.9, 2.3.1.-). Catalysed by enoyl-[acyl-carrier protein] reductase II: CKJ54_11760; fatty acid synthase, bacteria type: CKJ54_07300.
5) Butyryl-[acp] + Malonyl-[acyl-carrier protein] => 3-Oxohexanoyl-[acp]. Butyryl-[acp] + Malonyl-[acyl-carrier protein] <=> 3-Oxohexanoyl-[acp] + CO2 + Acyl-carrier protein (R04952, EC 2.3.1.-). Catalysed by fatty acid synthase, bacteria type: CKJ54_07300.
6) 3-Oxohexanoyl-[acp] <=> (3R)-3-Hydroxyhexanoyl-[acyl-carrier protein]. (3R)-3-Hydroxyhexanoyl-[acyl-carrier protein] + NADP+ <=> 3-Oxohexanoyl-[acp] + NADPH + H+ (R04953, EC 1.1.1.100, 2.3.1.-). Catalysed by 3-oxoacyl-[acyl-carrier protein] reductase: CKJ54_02490, CKJ54_06915, CKJ54_19295, CKJ54_09310, CKJ54_08270, CKJ54_08275, CKJ54_24255, CKJ54_22995, CKJ54_08110, CKJ54_03775, CKJ54_13015, CKJ54_19130, CKJ54_11040, CKJ54_24320, CKJ54_06990; fatty acid synthase, bacteria type: CKJ54_07300.
7) (3R)-3-Hydroxyhexanoyl-[acyl-carrier protein] <=> trans-Hex-2-enoyl-[acp]. (3R)-3-Hydroxyhexanoyl-[acyl-carrier protein] <=> trans-Hex-2-enoyl-[acp] + H2O (R04954, EC 2.3.1.-). Catalysed by fatty acid synthase, bacteria type: CKJ54_07300.
8) trans-Hex-2-enoyl-[acp] <=> Hexanoyl-[acp]. Hexanoyl-[acp] + NAD+ <=> trans-Hex-2-enoyl-[acp] + NADH + H+ (R04955, EC 1.3.1.9, 2.3.1.-). Catalysed by enoyl-[acyl-carrier protein] reductase II: CKJ54_11760; fatty acid synthase, bacteria type: CKJ54_07300.
9) Hexanoyl-[acp] + Malonyl-[acyl-carrier protein] => 3-Oxooctanoyl-[acp]. Hexanoyl-[acp] + Malonyl-[acyl-carrier protein] <=> 3-Oxooctanoyl-[acp] + CO2 + Acyl-carrier protein (R04957, EC 2.3.1.-). Catalysed by fatty acid synthase, bacteria type: CKJ54_07300.
10) 3-Oxooctanoyl-[acp] <=> (3R)-3-Hydroxyoctanoyl-[acyl-carrier protein]. (3R)-3-Hydroxyoctanoyl-[acyl-carrier protein] + NADP+ <=> 3-Oxooctanoyl-[acp] + NADPH + H+ (R04536, EC 1.1.1.100, 2.3.1.-). Catalysed by 3-oxoacyl-[acyl-carrier protein] reductase: CKJ54_02490, CKJ54_06915, CKJ54_19295, CKJ54_09310, CKJ54_08270, CKJ54_08275, CKJ54_24255, CKJ54_22995, CKJ54_08110, CKJ54_03775, CKJ54_13015, CKJ54_19130, CKJ54_11040, CKJ54_24320, CKJ54_06990; fatty acid synthase, bacteria type: CKJ54_07300.
11) (3R)-3-Hydroxyoctanoyl-[acyl-carrier protein] <=> trans-Oct-2-enoyl-[acp]. (3R)-3-Hydroxyoctanoyl-[acyl-carrier protein] <=> trans-Oct-2-enoyl-[acp] + H2O (R04537, EC 2.3.1.-). Catalysed by fatty acid synthase, bacteria type: CKJ54_07300.
12) trans-Oct-2-enoyl-[acp] <=> Octanoyl-[acp]. Octanoyl-[acp] + NAD+ <=> trans-Oct-2-enoyl-[acp] + NADH + H+ (R04958, EC 1.3.1.9, 2.3.1.-). Catalysed by enoyl-[acyl-carrier protein] reductase II: CKJ54_11760; fatty acid synthase, bacteria type: CKJ54_07300.
13) Octanoyl-[acp] + Malonyl-[acyl-carrier protein] => 3-Oxodecanoyl-[acp]. Octanoyl-[acp] + Malonyl-[acyl-carrier protein] <=> 3-Oxodecanoyl-[acp] + CO2 + Acyl-carrier protein (R04960, EC 2.3.1.-). Catalysed by fatty acid synthase, bacteria type: CKJ54_07300.
14) 3-Oxodecanoyl-[acp] <=> (3R)-3-Hydroxydecanoyl-[acyl-carrier protein]. (3R)-3-Hydroxydecanoyl-[acyl-carrier protein] + NADP+ <=> 3-Oxodecanoyl-[acp] + NADPH (R04534, EC 1.1.1.100, 2.3.1.-). Catalysed by 3-oxoacyl-[acyl-carrier protein] reductase: CKJ54_02490, CKJ54_06915, CKJ54_19295, CKJ54_09310, CKJ54_08270, CKJ54_08275, CKJ54_24255, CKJ54_22995, CKJ54_08110, CKJ54_03775, CKJ54_13015, CKJ54_19130, CKJ54_11040, CKJ54_24320, CKJ54_06990; fatty acid synthase, bacteria type: CKJ54_07300.
15) (3R)-3-Hydroxydecanoyl-[acyl-carrier protein] <=> trans-Dec-2-enoyl-[acp]. (3R)-3-Hydroxydecanoyl-[acyl-carrier protein] <=> trans-Dec-2-enoyl-[acp] + H2O (R04535, EC 2.3.1.-). Catalysed by fatty acid synthase, bacteria type: CKJ54_07300.
16) trans-Dec-2-enoyl-[acp] <=> Decanoyl-[acp]. Decanoyl-[acp] + NAD+ <=> trans-Dec-2-enoyl-[acp] + NADH + H+ (R04961, EC 1.3.1.9, 2.3.1.-). Catalysed by enoyl-[acyl-carrier protein] reductase II: CKJ54_11760; fatty acid synthase, bacteria type: CKJ54_07300.
17) Decanoyl-[acp] + Malonyl-[acyl-carrier protein] => 3-Oxododecanoyl-[acp]. Decanoyl-[acp] + Malonyl-[acyl-carrier protein] <=> 3-Oxododecanoyl-[acp] + CO2 + Acyl-carrier protein (R04963, EC 2.3.1.-). Catalysed by fatty acid synthase, bacteria type: CKJ54_07300.
18) 3-Oxododecanoyl-[acp] <=> (3R)-3-Hydroxydodecanoyl-[acyl-carrier protein]. (3R)-3-Hydroxydodecanoyl-[acyl-carrier protein] + NADP+ <=> 3-Oxododecanoyl-[acp] + NADPH + H+ (R04964, EC 1.1.1.100, 2.3.1.-). Catalysed by 3-oxoacyl-[acyl-carrier protein] reductase: CKJ54_02490, CKJ54_06915, CKJ54_19295, CKJ54_09310, CKJ54_08270, CKJ54_08275, CKJ54_24255, CKJ54_22995, CKJ54_08110, CKJ54_03775, CKJ54_13015, CKJ54_19130, CKJ54_11040, CKJ54_24320, CKJ54_06990; fatty acid synthase, bacteria type: CKJ54_07300.
19) (3R)-3-Hydroxydodecanoyl-[acyl-carrier protein] <=> trans-Dodec-2-enoyl-[acp]. (3R)-3-Hydroxydodecanoyl-[acyl-carrier protein] <=> trans-Dodec-2-enoyl-[acp] + H2O (R04965, EC 2.3.1.-). Catalysed by fatty acid synthase, bacteria type: CKJ54_07300.
20) trans-Dodec-2-enoyl-[acp] <=> Dodecanoyl-[acyl-carrier protein]. Dodecanoyl-[acyl-carrier protein] + NAD+ <=> trans-Dodec-2-enoyl-[acp] + NADH + H+ (R04724, EC 1.3.1.9, 2.3.1.-). Catalysed by enoyl-[acyl-carrier protein] reductase II: CKJ54_11760; fatty acid synthase, bacteria type: CKJ54_07300.
21) Dodecanoyl-[acyl-carrier protein] + Malonyl-[acyl-carrier protein] => 3-Oxotetradecanoyl-[acp]. Dodecanoyl-[acyl-carrier protein] + Malonyl-[acyl-carrier protein] <=> 3-Oxotetradecanoyl-[acp] + CO2 + Acyl-carrier protein (R04726, EC 2.3.1.-). Catalysed by fatty acid synthase, bacteria type: CKJ54_07300.
22) 3-Oxotetradecanoyl-[acp] <=> (3R)-3-Hydroxytetradecanoyl-[acyl-carrier protein]. (3R)-3-Hydroxytetradecanoyl-[acyl-carrier protein] + NADP+ <=> 3-Oxotetradecanoyl-[acp] + NADPH + H+ (R04566, EC 1.1.1.100, 2.3.1.-). Catalysed by 3-oxoacyl-[acyl-carrier protein] reductase: CKJ54_02490, CKJ54_06915, CKJ54_19295, CKJ54_09310, CKJ54_08270, CKJ54_08275, CKJ54_24255, CKJ54_22995, CKJ54_08110, CKJ54_03775, CKJ54_13015, CKJ54_19130, CKJ54_11040, CKJ54_24320, CKJ54_06990; fatty acid synthase, bacteria type: CKJ54_07300.
23) (3R)-3-Hydroxytetradecanoyl-[acyl-carrier protein] <=> trans-Tetradec-2-enoyl-[acp]. (3R)-3-Hydroxytetradecanoyl-[acyl-carrier protein] <=> trans-Tetradec-2-enoyl-[acp] + H2O (R04568, EC 2.3.1.-). Catalysed by fatty acid synthase, bacteria type: CKJ54_07300.
24) trans-Tetradec-2-enoyl-[acp] <=> Tetradecanoyl-[acp]. Tetradecanoyl-[acp] + NAD+ <=> trans-Tetradec-2-enoyl-[acp] + NADH + H+ (R04966, EC 1.3.1.9, 2.3.1.-). Catalysed by enoyl-[acyl-carrier protein] reductase II: CKJ54_11760; fatty acid synthase, bacteria type: CKJ54_07300.
25) Tetradecanoyl-[acp] + Malonyl-[acyl-carrier protein] => 3-Oxohexadecanoyl-[acp]. Tetradecanoyl-[acp] + Malonyl-[acyl-carrier protein] <=> 3-Oxohexadecanoyl-[acp] + CO2 + Acyl-carrier protein (R04968, EC 2.3.1.-). Catalysed by fatty acid synthase, bacteria type: CKJ54_07300.
26) 3-Oxohexadecanoyl-[acp] <=> (3R)-3-Hydroxypalmitoyl-[acyl-carrier protein]. (3R)-3-Hydroxypalmitoyl-[acyl-carrier protein] + NADP+ <=> 3-Oxohexadecanoyl-[acp] + NADPH + H+ (R04543, EC 1.1.1.100, 2.3.1.-). Catalysed by 3-oxoacyl-[acyl-carrier protein] reductase: CKJ54_02490, CKJ54_06915, CKJ54_19295, CKJ54_09310, CKJ54_08270, CKJ54_08275, CKJ54_24255, CKJ54_22995, CKJ54_08110, CKJ54_03775, CKJ54_13015, CKJ54_19130, CKJ54_11040, CKJ54_24320, CKJ54_06990; fatty acid synthase, bacteria type: CKJ54_07300.
27) (3R)-3-Hydroxypalmitoyl-[acyl-carrier protein] <=> trans-Hexadec-2-enoyl-[acp]. (3R)-3-Hydroxypalmitoyl-[acyl-carrier protein] <=> trans-Hexadec-2-enoyl-[acp] + H2O (R04544, EC 2.3.1.-). Catalysed by fatty acid synthase, bacteria type: CKJ54_07300.
28) trans-Hexadec-2-enoyl-[acp] <=> Hexadecanoyl-[acp]. Hexadecanoyl-[acp] + NAD+ <=> trans-Hexadec-2-enoyl-[acp] + NADH + H+ (R04969, EC 1.3.1.9, 2.3.1.-). Catalysed by enoyl-[acyl-carrier protein] reductase II: CKJ54_11760; fatty acid synthase, bacteria type: CKJ54_07300.

Fatty acid biosynthesis, initiation (module M00082, complete in this genome)
1) Acetyl-CoA <=> Malonyl-CoA. ATP + Acetyl-CoA + HCO3- <=> ADP + Orthophosphate + Malonyl-CoA (R00742, EC 6.4.1.2). Catalysed by acetyl-CoA/propionyl-CoA/long-chain acyl-CoA carboxylase, biotin carboxylase, biotin carboxyl carrier protein: CKJ54_19670; acetyl-CoA/propionyl-CoA carboxylase carboxyl transferase subunit: CKJ54_09715.
2) Malonyl-CoA => Malonyl-[acyl-carrier protein]. Malonyl-CoA + Acyl-carrier protein <=> CoA + Malonyl-[acyl-carrier protein] (R01626, EC 2.3.1.39, 2.3.1.-). Catalysed by [acyl-carrier-protein] S-malonyltransferase: CKJ54_20965, CKJ54_09735; fatty acid synthase, bacteria type: CKJ54_07300.
3) From the substrate of step 1: Acetyl-CoA => Acetyl-[acyl-carrier protein]. Acetyl-CoA + Acyl-carrier protein <=> CoA + Acetyl-[acyl-carrier protein] (R01624, EC 2.3.1.-). Catalysed by fatty acid synthase, bacteria type: CKJ54_07300.
4) Acetyl-[acyl-carrier protein] + Malonyl-[acyl-carrier protein] => Acetoacetyl-[acp]. Reaction R04355 (CKJ54_07300), as in step 1 of module M00083.

Further reactions
Hexadecanoic acid => Palmitoyl-CoA. ATP + Hexadecanoic acid + CoA <=> AMP + Palmitoyl-CoA + Diphosphate (R01280, EC 6.2.1.3). Catalysed by long-chain-fatty-acid---CoA ligase: CKJ54_10130, CKJ54_19305, CKJ54_03605, CKJ54_08280, CKJ54_23195.
3-Oxoacyl-[acyl-carrier protein] <=> (3R)-3-Hydroxyacyl-[acyl-carrier protein]. (3R)-3-Hydroxyacyl-[acyl-carrier protein] + NADP+ <=> 3-Oxoacyl-[acyl-carrier protein] + NADPH + H+ (R02767, EC 1.1.1.100). Catalysed by 3-oxoacyl-[acyl-carrier protein] reductase: CKJ54_02490, CKJ54_06915, CKJ54_19295, CKJ54_09310, CKJ54_08270, CKJ54_08275, CKJ54_24255, CKJ54_22995, CKJ54_08110, CKJ54_03775, CKJ54_13015, CKJ54_19130, CKJ54_11040, CKJ54_24320, CKJ54_06990.
trans-2,3-Dehydroacyl-[acyl-carrier protein] <=> Acyl-[acyl-carrier protein]. Acyl-[acyl-carrier protein] + NAD+ <=> trans-2,3-Dehydroacyl-[acyl-carrier protein] + NADH + H+ (R01403, EC 1.3.1.9). Catalysed by enoyl-[acyl-carrier protein] reductase II: CKJ54_11760.
Hexadecanoyl-[acp] + Malonyl-[acyl-carrier protein] => 3-Oxostearoyl-[acp]. Hexadecanoyl-[acp] + Malonyl-[acyl-carrier protein] <=> 3-Oxostearoyl-[acp] + Acyl-carrier protein + CO2 (R07762, EC 2.3.1.-). Catalysed by fatty acid synthase, bacteria type: CKJ54_07300.
3-Oxostearoyl-[acp] <=> (3R)-3-Hydroxyoctadecanoyl-[acyl-carrier protein]. 3-Oxostearoyl-[acp] + NADPH + H+ <=> (3R)-3-Hydroxyoctadecanoyl-[acyl-carrier protein] + NADP+ (R07763, EC 1.1.1.100, 2.3.1.-). Catalysed by 3-oxoacyl-[acyl-carrier protein] reductase: CKJ54_02490, CKJ54_06915, CKJ54_19295, CKJ54_09310, CKJ54_08270, CKJ54_08275, CKJ54_24255, CKJ54_22995, CKJ54_08110, CKJ54_03775, CKJ54_13015, CKJ54_19130, CKJ54_11040, CKJ54_24320, CKJ54_06990; fatty acid synthase, bacteria type: CKJ54_07300.
(3R)-3-Hydroxyoctadecanoyl-[acyl-carrier protein] <=> (2E)-Octadecenoyl-[acp]. (3R)-3-Hydroxyoctadecanoyl-[acyl-carrier protein] <=> (2E)-Octadecenoyl-[acp] + H2O (R07764, EC 2.3.1.-). Catalysed by fatty acid synthase, bacteria type: CKJ54_07300.
(2E)-Octadecenoyl-[acp] <=> Octadecanoyl-[acyl-carrier protein]. (2E)-Octadecenoyl-[acp] + NADH + H+ <=> Octadecanoyl-[acyl-carrier protein] + NAD+ (R07765, EC 1.3.1.9, 2.3.1.-). Catalysed by enoyl-[acyl-carrier protein] reductase II: CKJ54_11760; fatty acid synthase, bacteria type: CKJ54_07300.
Octadecanoyl-[acyl-carrier protein] => Oleoyl-[acyl-carrier protein]. Octadecanoyl-[acyl-carrier protein] + 2 Reduced ferredoxin + Oxygen + 2 H+ <=> Oleoyl-[acyl-carrier protein] + 2 Oxidized ferredoxin + 2 H2O (R03370, EC 1.14.19.2). Catalysed by acyl-[acyl-carrier protein] desaturase: CKJ54_03310, CKJ54_07985; acyl-[acyl-carrier protein] desaturase: CKJ54_05455.
Hexadecanoyl-[acp] => Hexadecenoyl-[acyl-carrier protein]. Hexadecanoyl-[acp] + 2 Reduced ferredoxin + Oxygen + 2 H+ <=> Hexadecenoyl-[acyl-carrier protein] + 2 Oxidized ferredoxin + 2 H2O (R08161, EC 1.14.19.2). Catalysed by acyl-[acyl-carrier protein] desaturase: CKJ54_03310, CKJ54_07985; acyl-[acyl-carrier protein] desaturase: CKJ54_05455.
Hexadecanoyl-[acp] => Palmitoyl-CoA. Hexadecanoyl-[acp] + CoA <=> Palmitoyl-CoA + Acyl-carrier protein (R10700, EC 2.3.1.-). Catalysed by fatty acid synthase, bacteria type: CKJ54_07300.
Long-chain fatty acid => Long-chain acyl-CoA. ATP + Long-chain fatty acid + CoA <=> AMP + Diphosphate + Long-chain acyl-CoA (R00390, EC 6.2.1.3). Catalysed by long-chain-fatty-acid---CoA ligase: CKJ54_10130, CKJ54_19305, CKJ54_03605, CKJ54_08280, CKJ54_23195.
Malonyl-CoA + Acetyl-CoA => Long-chain acyl-CoA. Acetyl-CoA + n Malonyl-CoA + n NADPH + n NADH + 2n H+ <=> Long-chain acyl-CoA + n CoA + n CO2 + n NADP+ + n NAD+ + n H2O (R12328, EC 2.3.1.-). Catalysed by fatty acid synthase, bacteria type: CKJ54_07300.

Other genes on the map
CKJ54_12255: acyl carrier protein [K02078]
CKJ54_00130: acyl carrier protein [K02078]
CKJ54_09730: acyl carrier protein [K02078]

Modules complete in this genome
beta-Oxidation, acyl-CoA synthesis (M00086)
Fatty acid biosynthesis, initiation (M00082)
Fatty acid biosynthesis, elongation (M00083)
